Organism: Zea mays CML333
Source: MaizeGDB_E2P2_CML333 E2P2 pathway table (computationally predicted pathway/genome database)

Reaction steps:
1. all-trans-nonaprenyl diphosphate + 4-hydroxybenzoate => 3-nonaprenyl-4-hydroxybenzoate + diphosphate (EC 2.5.1.39)
   enzyme: 4-hydroxybenzoate polyprenyltransferase, encoded by Zm00026ab192800
2. 3-nonaprenyl-4-hydroxybenzoate + dioxygen + NADPH + H+ => 3,4-dihydroxy-5-all-trans-nonaprenylbenzoate + H2O + NADP+ (EC 1.14.13)
   no enzyme is linked to this step in the database
3. S-adenosyl-L-methionine + 3,4-dihydroxy-5-all-trans-nonaprenylbenzoate => H+ + 3-methoxy-4-hydroxy-5-all-trans-nonaprenylbenzoate + S-adenosyl-L-homocysteine (EC 2.1.1.114)
   enzyme: polyprenyldihydroxybenzoate methyltransferase, encoded by Zm00026ab351290, Zm00026ab351310, Zm00026ab351320, Zm00026ab351330, Zm00026ab351340, Zm00026ab351360, Zm00026ab351370, Zm00026ab351380, Zm00026ab351530, Zm00026ab351550, Zm00026ab379810
4. H+ + 3-methoxy-4-hydroxy-5-all-trans-nonaprenylbenzoate => 2-methoxy-6-(all-trans-nonaprenyl)phenol + CO2 (EC 4.1.1)
   no enzyme is linked to this step in the database
5. 2-methoxy-6-(all-trans-nonaprenyl)phenol + dioxygen + a reduced two electron carrier => 2-methoxy-6-all trans-nonaprenyl-1,4-benzoquinol + H2O + an oxidized electron carrier (EC 1.14.18)
   no enzyme is linked to this step in the database
6. S-adenosyl-L-methionine + 2-methoxy-6-all trans-nonaprenyl-1,4-benzoquinol => H+ + 6-methoxy-3-methyl-2-all-trans-nonaprenyl-1,4-benzoquinol + S-adenosyl-L-homocysteine (EC 2.1.1.201)
   enzyme: 2-methoxy-6-polyprenyl-1,4-benzoquinol methylase, encoded by Zm00026ab031920, Zm00026ab230330, Zm00026ab365370, Zm00026ab400250
7. 6-methoxy-3-methyl-2-all-trans-nonaprenyl-1,4-benzoquinol + dioxygen + a reduced two electron carrier => 3-demethylubiquinol-9 + H2O + an oxidized electron carrier (EC 1.14.99)
   no enzyme is linked to this step in the database
8. S-adenosyl-L-methionine + 3-demethylubiquinol-9 => H+ + ubiquinol-9 + S-adenosyl-L-homocysteine (EC 2.1.1.64)
   enzyme: 3-demethylubiquinol 3-O-methyltransferase, encoded by Zm00026ab351290, Zm00026ab351310, Zm00026ab351320, Zm00026ab351330, Zm00026ab351340, Zm00026ab351360, Zm00026ab351370, Zm00026ab351380, Zm00026ab351530, Zm00026ab351550, Zm00026ab379810

Genes (16): Zm00026ab192800, Zm00026ab351290, Zm00026ab351310, Zm00026ab351320, Zm00026ab351330, Zm00026ab351340, Zm00026ab351360, Zm00026ab351370, Zm00026ab351380, Zm00026ab351530, Zm00026ab351550, Zm00026ab379810, Zm00026ab031920, Zm00026ab230330, Zm00026ab365370, Zm00026ab400250

The pathway described above is: ubiquinol-9 biosynthesis (eukaryotic)

Identifier: PWY-5871
Synonyms: Q9 biosynthesis; ubiquinone-9 biosynthesis (eukaryotic)
Pathway class: Ubiquinol Biosynthesis
Evidence in the reference record: experimental
References: PMID 4338233, 4378394, 15784989, 12437513

Summary (from the reference record of this pathway):
General Information: In plants, the major prenylquinones are plastoquinone and ubiquinone. Although both prenylquinones share the structural feature of the trans-polyprenyl tail attached to a benzoquinone skeleton, their subcellular localization and biochemical roles are distinct. Ubiquinone exists in the inner membrane of the mitochondrion, and transfers electrons from the NADH dehydrogenase complex to the cytochrome b-c1 complex in the respiratory chain reaction (see aerobic respiration I (cytochrome c)). In addition to their function in electron transfer, both plasto- and ubiquinone, in reduced form, are involved in antioxidant activity [PMID 2352956, 7503545]. Although ubiquinone-9 is known to be synthesized in Arabidopsis very little is known concerning the different biosynthetic steps involved. The pathway presented here is based on a eukaryotic ubiquinone-9 biosynthesis pathway that has been studied in other organisms. General Background Ubiquinone (also known as coenzyme Q) is an isoprenoid quinone that functions as an electron carrier in membranes. In eukaryotes ubiquinone is found mostly within the inner mitochondrial membrane, where it functions in respiratory electron transport, transferring two electrons from either complex I (NADH dehydrogenase) or complex II (succinate-ubiquinone reductase) to complex III (bc1 complex). The quinone nucleus of ubiquinone is derived directly from 4-hydroxybenzoate, while the isoprenoid subunits of the polyisoprenoid tail are synthesized via the methylerythritol phosphate pathway I, which feeds isoprene units into the Polyprenyl Biosynthesis pathways. The number of isoprenoid subunits in the ubiquinone side chain vary in different species. For example, Saccharomyces cerevisiae S288c has 6 such subunits, Escherichia coli K12 has 8, rat and mouse have 9, and Homo sapiens has 10. The ubiquinones are often named according to the number of carbons in the side chain (e.g. ubi-30) or the number of isoprenoid subunits (e.g. Q-10). Following addition of the polyprenyl tail, the product (4-hydroxy-3-polyprenylbenzoate), is processed in three steps, namely decarboxylation, oxidation, and methylation. The prokaryotic and eukaryotic pathways differ in the order of these steps: in eukaryotes the compound is oxidized and methylated prior to decarboxylation; in prokaryotes the compound is first decarboxylated, followed by oxidation and methylation. The ubiquinone biosynthesis pathway has been elucidated primarily by the use of mutant strains that accumulate pathway intermediates; some of the enzymes in this pathway have not been biochemically characterized. About This Pathway ubiquinone-9 (Q-9) has been reported in different types of eukaryotic organisms. It is the only quinone found in many animals, including the common mammals mouse (Mus musculus) and rat (Rattus norvegicus), the fish Sander vitreus (walleye), the worm Caenorhabditis elegans [PMID 17482885], and certain insects, such as the house fly (Musca domestica) and the cabbage white butterfly Pieris rapae [PMID 13673033]. Q-9 is also synthesized by several fungal species. It has been found in the Basidiomycota species Puccinia coronata avenae f. sp. avenae, Pucciniastrum boehmeriae and Melampsora epitea, and the Ascomycota species Cyberlindnera jadinii [PMID 13673033] and Yarrowia lipolytica [PMID 3983092]. A recent study of the distribution of quinones in fungi belonging to the Eurotiales, Onygenales, and related genera, found that organisms belonging to the genus Thermoascus and Ascosphaera, as well as members of the Arthrodermataceae family, contain Q-9 [PMID 10768477]. In addition, Q-9 is found in plants, including Arabidopsis thaliana [PMID 12437513, 15784989] and in algae, including at least green algae (Cladophora) and brown algae [PMID 13673033]. For discussion of prokaryotic ubiquinone-9 biosynthesis, see the corresponding ubiquinone-9 biosynthesis (prokaryotic) pathway in MetaCyc.
